# Mismatch repair - Methylotenera versatilis
KEGG pathway meh03430
Organism: Methylotenera versatilis (Prokaryotes > Bacteria > Betaproteobacteria > Methylotenera)
Projected from a reference pathway through KEGG orthologs, so not all of it need apply to this organism.
Class: Genetic Information Processing > Replication and repair

Genes:
- M301_1962: DNA mismatch repair protein MutS [K03555]
- M301_1487: DNA mismatch repair protein MutL [K03572]
- M301_0404: UvrD/REP helicase [K03657; EC 5.6.2.4]
- M301_1933: exodeoxyribonuclease VII, large subunit [K03601; EC 3.1.11.6]
- M301_0618: exodeoxyribonuclease VII, small subunit [K03602; EC 3.1.11.6]
- M301_1806: phosphoesterase DHHA1 [K07462; EC 3.1.-.-]
- M301_1807: phosphoesterase RecJ domain protein [K07462; EC 3.1.-.-]
- M301_2543: single-strand binding protein [K03111]
- M301_1633: DNA polymerase III, alpha subunit [K02337; EC 2.7.7.7]
- M301_0002: DNA polymerase III, beta subunit [K02338; EC 2.7.7.7]
- M301_0960: DNA polymerase III, subunits gamma and tau [K02343; EC 2.7.7.7]
- M301_0588: DNA polymerase III, delta subunit [K02340; EC 2.7.7.7]
- M301_1348: DNA polymerase III, delta prime subunit [K02341; EC 2.7.7.7]
- M301_1520: DNA polymerase III, epsilon subunit [K02342; EC 2.7.7.7]
- M301_0277: DNA polymerase III chi subunit HolC [K02339; EC 2.7.7.7]
- M301_1379: DNA ligase, NAD-dependent [K01972; EC 6.5.1.2]
